Organism: Utricularia gibba
Source: MapMan bin assignment (PLAZA 5.0)

Protein (2):
unitig_37.g12343, unitig_46.g18629

TON1-TRM-PP2A (TTP) band formation complex (9):
unitig_21.g20944, unitig_21.g20467, unitig_748.g8423, unitig_37.g12719, unitig_26.g10265, unitig_749.g13182, unitig_578.g16759, unitig_0.g190, unitig_744.g24378

Orientation regulator (2):
unitig_746.g26747, unitig_899.g15235

Motor protein (2):
unitig_52.g17359, unitig_0.g2381

MapMan bin: Cell cycle organisation > cytokinesis > preprophase microtubule organization
Identifier: 13.4.1
Parent bin: Cell cycle organisation > cytokinesis
Child terms with annotated genes: Cell cycle organisation > cytokinesis > preprophase microtubule organization > microtubule-associated protein (MOR1) (2); Cell cycle organisation > cytokinesis > preprophase microtubule organization > TON1-TRM-PP2A (TTP) preprophase band formation complex (9); Cell cycle organisation > cytokinesis > preprophase microtubule organization > microtubule orientation regulator (CLASP) (2); Cell cycle organisation > cytokinesis > preprophase microtubule organization > microtubule-based motor protein (Kinesin-14) (2)
